A KEGG organism pathway
Organism: Comamonas testosteroni TK102 (Prokaryotes > Bacteria > Betaproteobacteria > Comamonas)
Projected from a reference pathway through KEGG orthologs, so not all of it need apply to this organism.

## Reaction sequence 1
1) L-Glutamate => N-Acetyl-L-glutamate. Acetyl-CoA + L-Glutamate <=> CoA + N-Acetyl-L-glutamate (R00259, EC 2.3.1.1). Catalysed by glutamate N-acetyltransferase / amino-acid N-acetyltransferase: argJ (O987_04075); amino-acid N-acetyltransferase: O987_12850.
2) N-Acetyl-L-glutamate => N-Acetyl-L-glutamate 5-phosphate. ATP + N-Acetyl-L-glutamate <=> ADP + N-Acetyl-L-glutamate 5-phosphate (R02649, EC 2.7.2.8). Catalysed by acetylglutamate kinase: O987_25075.
3) N-Acetyl-L-glutamate 5-phosphate => N-Acetyl-L-glutamate 5-semialdehyde. N-Acetyl-L-glutamate 5-semialdehyde + Orthophosphate + NADP+ <=> N-Acetyl-L-glutamate 5-phosphate + NADPH + H+ (R03443, EC 1.2.1.38). Catalysed by N-acetyl-gamma-glutamyl-phosphate reductase: O987_28380.
4) N-Acetyl-L-glutamate 5-semialdehyde => N-Acetylornithine. N-Acetylornithine + 2-Oxoglutarate <=> N-Acetyl-L-glutamate 5-semialdehyde + L-Glutamate (R02283, EC 2.6.1.11). Catalysed by acetylornithine/N-succinyldiaminopimelate aminotransferase: O987_00930, O987_21280.
5) N-Acetylornithine <=> L-Ornithine. N-Acetylornithine + L-Glutamate <=> L-Ornithine + N-Acetyl-L-glutamate (R02282, EC 2.3.1.35). Catalysed by glutamate N-acetyltransferase / amino-acid N-acetyltransferase: argJ.

## Reaction sequence 2
1) Carbamoyl phosphate + L-Ornithine => L-Citrulline. Carbamoyl phosphate + L-Ornithine <=> Orthophosphate + L-Citrulline (R01398, EC 2.1.3.3). Catalysed by ornithine carbamoyltransferase: O987_17580, O987_21285.
2) L-Citrulline + L-Aspartate => N-(L-Arginino)succinate. ATP + L-Citrulline + L-Aspartate <=> AMP + Diphosphate + N-(L-Arginino)succinate (R01954, EC 6.3.4.5). Catalysed by argininosuccinate synthase: O987_08640.
3) N-(L-Arginino)succinate => L-Arginine + Fumarate. N-(L-Arginino)succinate <=> Fumarate + L-Arginine (R01086, EC 4.3.2.1). Catalysed by argininosuccinate lyase: O987_17570, O987_14970, O987_05180.

## Reaction sequence 3 (genes listed for only part of it)
1) Ammonia => L-Glutamine. ATP + L-Glutamate + Ammonia <=> ADP + Orthophosphate + L-Glutamine (R00253, EC 6.3.1.2). Catalysed by glutamine synthetase: glnA (O987_19435).
2) L-Glutamine => Carbamoyl phosphate. 2 ATP + L-Glutamine + HCO3- + H2O <=> 2 ADP + Orthophosphate + L-Glutamate + Carbamoyl phosphate (R00575, EC 6.3.5.5). Catalysed by carbamoyl-phosphate synthase large subunit: carB (O987_19150); carbamoyl-phosphate synthase small subunit: O987_19155.
3) Carbamoyl phosphate => L-Citrulline. Reaction R01398 (O987_17580, O987_21285), as in step 1 of reaction sequence 2.
4) L-Citrulline => N-(L-Arginino)succinate. Reaction R01954 (O987_08640), as in step 2 of reaction sequence 2.
5) N-(L-Arginino)succinate => L-Arginine. Reaction R01086 (O987_17570, O987_14970, O987_05180), as in step 3 of reaction sequence 2.
6) L-Arginine => CO2 + Ammonia. Reaction R13308. No gene is listed for this step.

## Further reactions
* L-Arginine => L-Ornithine + Urea. L-Arginine + H2O <=> L-Ornithine + Urea (R00551, EC 3.5.3.1). Catalysed by arginase: O987_24915.
* L-Glutamate <=> Ammonia. L-Glutamate + NAD+ + H2O <=> 2-Oxoglutarate + Ammonia + NADH + H+ (R00243, EC 1.4.1.3). Catalysed by glutamate dehydrogenase (NAD(P)+): O987_00580.
* L-Glutamate <=> Ammonia. L-Glutamate + NADP+ + H2O <=> 2-Oxoglutarate + Ammonia + NADPH + H+ (R00248, EC 1.4.1.3, 1.4.1.4). Catalysed by glutamate dehydrogenase (NAD(P)+): O987_00580; glutamate dehydrogenase (NADP+): O987_06045.
* L-Glutamine => Ammonia. L-Glutamine + H2O <=> L-Glutamate + Ammonia (R00256, EC 3.5.1.38, 6.3.5.5). Catalysed by carbamoyl-phosphate synthase large subunit: carB; carbamoyl-phosphate synthase small subunit: O987_19155; glutamin-(asparagin-)ase: O987_02085.
* Urea-1-carboxylate => CO2. Urea-1-carboxylate + H2O <=> 2 CO2 + 2 Ammonia (R00005, EC 3.5.1.54). Catalysed by allophanate hydrolase: O987_22570.
* Urea => Ammonia + HCO3-. Urea + 2 H2O <=> HCO3- + 2 Ammonia (R13420, EC 3.5.1.5). Catalysed by urease subunit alpha: ureC (O987_26850); urease subunit beta: ureB (O987_26840); urease subunit gamma: ureA (O987_26830).
* 2-Oxoglutarate => L-Glutamate. L-Alanine + 2-Oxoglutarate <=> Pyruvate + L-Glutamate (R00258, EC 2.6.1.2). Catalysed by alanine-synthesizing transaminase: O987_05660.

## Compounds on the reference map, across all species
CO2; Ammonia; L-Glutamate; 2-Oxoglutarate; L-Aspartate; L-Arginine; L-Glutamine; L-Ornithine; Urea; Fumarate; Carbamoyl phosphate; L-Citrulline; N-Acetylornithine; N-Acetyl-L-glutamate; Urea-1-carboxylate; N-Acetyl-L-glutamate 5-semialdehyde; N-(L-Arginino)succinate; N-Acetyl-L-glutamate 5-phosphate; N-Acetyl-L-citrulline; LysW-L-glutamate; LysW-L-glutamyl 5-phosphate; LysW-L-glutamate 5-semialdehyde; LysW-L-ornithine

The pathway described above: Arginine biosynthesis - Comamonas testosteroni TK102
KEGG pathway ctes00220
Class: Metabolism > Amino acid metabolism

## Modules complete in this genome
* Ornithine biosynthesis, glutamate => ornithine (M00028)
* Arginine biosynthesis, ornithine => arginine (M00844)

## Related pathways
* Citrate cycle (TCA cycle); Pyrimidine metabolism; Alanine, aspartate and glutamate metabolism; Arginine and proline metabolism; D-Amino acid metabolism; Nitrogen metabolism
